GDP-alpha-D-mannose biosynthesis in Metallibacterium scheffleri

Class: Nucleotide-sugar biosynthesis. Proteins placed by automatic annotation (unreviewed entries).

Sub-pathway: GDP-alpha-D-mannose from alpha-D-mannose 1-phosphate (GTP route)
Step 1 of 1: mannose-1-phosphate guanylyltransferase (EC 2.7.7.13). Genes: B1806_02965 (A0A4S3KSW9)
  alpha-D-mannose 1-phosphate + GTP + H(+) = GDP-alpha-D-mannose + diphosphate [RHEA:15229]
